# Pentose and glucuronate interconversions - Paenibacillus stellifer
KEGG pathway pste00040
Organism: Paenibacillus stellifer (Prokaryotes > Bacteria > Bacilli > Paenibacillus)
Genes are placed on KEGG's reference pathway by orthology. The organism may not use every step.
Only part of this genome's gene assignments is listed here.
Class: Metabolism > Carbohydrate metabolism

[Reactions]
- UDP-glucose <=> UDP-glucuronate. UDP-glucose + H2O + 2 NAD+ <=> UDP-glucuronate + 2 NADH + 2 H+ (R00286, EC 1.1.1.22). Catalysed by UDPglucose 6-dehydrogenase: PSTEL_05780, PSTEL_20670.
- D-Xylulose <=> D-Xylulose 5-phosphate. ATP + D-Xylulose <=> ADP + D-Xylulose 5-phosphate (R01639, EC 2.7.1.17). Catalysed by xylulokinase: PSTEL_23255.
- D-Glucose 1-phosphate => UDP-glucose. UTP + D-Glucose 1-phosphate <=> Diphosphate + UDP-glucose (R00289, EC 2.7.7.9). Catalysed by UTP--glucose-1-phosphate uridylyltransferase: PSTEL_03190, PSTEL_05735, PSTEL_24570.
- D-Xylose => D-Xylonolactone. D-Xylose + NAD+ <=> D-Xylonolactone + NADH + H+ (R01429, EC 1.1.1.121, 1.1.1.175). Catalysed by D-xylose 1-dehydrogenase (NADP+, D-xylono-1,5-lactone-forming): PSTEL_25630.
- D-Xylose => D-Xylonolactone. D-Xylose + NADP+ <=> D-Xylonolactone + NADPH + H+ (R01430, EC 1.1.1.179). Catalysed by D-xylose 1-dehydrogenase (NADP+, D-xylono-1,5-lactone-forming): PSTEL_25630.
- D-Xylose <=> D-Xylulose (R01432, EC 5.3.1.5). Catalysed by xylose isomerase: PSTEL_23260.
- 5-Dehydro-4-deoxy-D-glucuronate <=> (4S)-4,6-Dihydroxy-2,5-dioxohexanoate (R04383, EC 5.3.1.17). Catalysed by 4-deoxy-L-threo-5-hexosulose-uronate ketol-isomerase: PSTEL_22620.
- 2-Dehydro-3-deoxy-D-gluconate <=> (4S)-4,6-Dihydroxy-2,5-dioxohexanoate. 2-Dehydro-3-deoxy-D-gluconate + NAD+ <=> (4S)-4,6-Dihydroxy-2,5-dioxohexanoate + NADH + H+ (R01542, EC 1.1.1.127). Catalysed by 2-dehydro-3-deoxy-D-gluconate 5-dehydrogenase: PSTEL_22630.
- D-Ribulose 5-phosphate <=> D-Xylulose 5-phosphate (R01529, EC 5.1.3.1). Catalysed by ribulose-phosphate 3-epimerase: PSTEL_12445.
- L-Arabinose <=> L-Ribulose (R01761, EC 5.3.1.4). Catalysed by L-arabinose isomerase: PSTEL_26495.
- L-Ribulose 5-phosphate <=> L-Xylulose 5-phosphate (R03244, EC 5.1.3.22). Catalysed by L-ribulose-5-phosphate 3-epimerase: PSTEL_19165.
- L-Ribulose 5-phosphate <=> D-Xylulose 5-phosphate (R05850, EC 5.1.3.4). Catalysed by L-ribulose-5-phosphate 4-epimerase: araD (PSTEL_26500).
